AMP biosynthesis via de novo pathway in Cupriavidus metallidurans CH34

Class: Purine metabolism. Proteins placed by automatic annotation (unreviewed entries).

Sub-pathway: AMP from IMP
Step 2 of 2: adenylosuccinate lyase (EC 4.3.2.2). Genes: purB (Rmet_2956, Q1LJ47)
  N(6)-(1,2-dicarboxyethyl)-AMP = fumarate + AMP [RHEA:16853]
  (2S)-2-[5-amino-1-(5-phospho-beta-D-ribosyl)imidazole-4-carboxamido]succinate = 5-amino-1-(5-phospho-beta-D-ribosyl)imidazole-4-carboxamide + fumarate [RHEA:23920]
